Organism: Rattus norvegicus (translated from human by orthology)
Modification: cleavage

Substrates and sites (the sources may list a subunit or partner of the modifying enzyme):
Hgf: Arg425 [SIGNOR; PMID 12372819]; Arg495 [SIGNOR; PMID 12372819]

Enzyme: F11